A KEGG organism pathway
Organism: Pseudoalteromonas translucida KMM 520 (Prokaryotes > Bacteria > other Gammaproteobacteria > Pseudoalteromonas)
Derived from the reference map by orthology, which does not show that the pathway is active here.

## Reactions
* Phosphatidylcholine <=> Arachidonate. Phosphatidylcholine + H2O <=> 1-Acyl-sn-glycero-3-phosphocholine + Arachidonate (R01317, EC 3.1.1.4). Catalysed by phospholipase A1/A2: pldA (PTRA_a0192).
* Leukotriene A4 => Leukotriene B4. Leukotriene A4 + H2O <=> Leukotriene B4 (R03057, EC 3.3.2.6). Catalysed by leukotriene-A4 hydrolase: PTRA_a3472.

## Compounds on the reference map, across all species
Phosphatidylcholine; Arachidonate; Prostaglandin H2; Prostaglandin E2; Prostaglandin F2alpha; Prostaglandin D2; Leukotriene A4; Prostaglandin I2; Leukotriene B4; Leukotriene C4; Thromboxane A2; 20-Hydroxyleukotriene E4; 15-OxoETE; (5Z)-11alpha-Hydroxy-9,15-dioxoprostanoate; (5Z,13E)-11alpha-Hydroxy-9,15-dioxoprost-5,13-dienoate; (15S)-15-Hydroxy-5,8,11-cis-13-trans-eicosatetraenoate; (5Z,13E)-9alpha-Hydroxy-11,15-dioxoprosta-5,13-dienoate; 5(S)-HETE; 8(R)-HPETE; (5Z,13E)-6,9alpha-Epoxy-11alpha-hydroxy-15-oxoprosta-5,13-dienoate; 20-OH-Leukotriene B4; 5(S)-HPETE; 12-Keto-leukotriene B4; 20-COOH-Leukotriene B4; Leukotriene D4; Leukotriene E4; Prostaglandin A2; Prostaglandin B2; Prostaglandin C2; Prostaglandin G2; Prostaglandin J2; Delta-12-Prostaglandin J2; 11-epi-Prostaglandin F2alpha; 15-Keto-prostaglandin F2alpha; 6-Keto-prostaglandin F1alpha; 6-Keto-prostaglandin E1; Thromboxane B2; 11-Dehydro-thromboxane B2; 12(S)-HPETE; 15(S)-HPETE; Lipoxin A4; Lipoxin B4; Leukotriene F4; 9,11,15-Trihydroxy-prosta-5,13-dien-1-oic acid; 15-Deoxy-Delta12,14-PGJ2; 5-OxoETE; 20-HETE; 19(S)-HETE; 5,6-EET; 8,9-EET; 11,12-EET; 14,15-EET; 5,6-DHET; 8,9-DHET; 11,12-DHET; 14,15-DHET; 8(S)-HETE; 12(S)-HETE; 16(R)-HETE; 9(S)-HETE; 11(R)-HETE; 15H-11,12-EETA; 11,12,15-THETA; 2,3-Dinor-8-iso prostaglandin F2alpha; 2,3-Dinor-8-iso prostaglandin F1alpha; 12-OxoETE; Hepoxilin A3; Trioxilin A3; Hepoxilin B3; Trioxilin B3; 12(R)-HPETE; 11H-14,15-EETA; 11,14,15-THETA; 5,6-Epoxytetraene; 11(R)-HPETE; 9(S)-HPETE; 12(R)-HETE; 8(S)-HPETE; 8(R)-HETE

This pathway is Arachidonic acid metabolism - Pseudoalteromonas translucida KMM 520.
KEGG pathway ptn00590
Class: Metabolism > Lipid metabolism
